One subsystem of 2763664.3 (emmamglass/ProbioticsAndWomensHealth), a genome-scale metabolic model of Jutongia hominis: 6 reactions and 12 genes.
The model file names no subsystems; reactions are grouped by the subsystem or pathway that their identifiers have in BiGG, VMH, KEGG or MetaCyc, so a group may be only a fragment of its pathway.
The model names genes by KEGG entries, such as cpy:Cphy_2846. These are probably homologs, not this organism's own genes.

1. Hydroxylamine Reductase (Nadh), EC 1.7.1.10, 1.7.99.1
   Hydroxylamine + NADH + 2 H+ -> H2O + NAD + NH3  (cytosol)
   Genes: cpy:Cphy_2846 or rho:RHOM_06150

2. ATP:carbamate phosphotransferase, EC 2.7.2.2
   Carbamate + ATP <-> ADP + Carbamoylphosphate  (cytosol)
   Genes: ctc:CTC_01706 or acel:acsn021_34510 or eel:EUBELI_20411 or haxi:HAALTHF_04080n or anr:Ana3638_18595

3. ethylnitronate:oxygen 2-oxidoreductase (nitrite-forming), EC 1.13.12.16
   Ethylnitronate + O2 + H+ + FMNH2 <-> Nitrite + H2O + FMN + Acetaldehyde  (cytosol)
   Genes: abut:Ami103574_14870

4. ammonium-hydroxide:NADP+ oxidoreductase, EC 1.7.1.4
   3 NADH + 4 H+ + Nitrite -> NH4OH + H2O + 3 NAD  (cytosol)
   Genes: fva:FV113G1_06790

5. Ammonia:ferredoxin oxidoreductase, EC 1.7.7.1
   2 H2O + NH3 + 6 Oxidizedferredoxin <-> 7 H+ + Nitrite + 6 Reducedferredoxin  (cytosol)

6. reduced ferredoxin:dinitrogen oxidoreductase (ATP-hydrolysing), EC 1.18.6.1
   N2 + 16 H2O + 16 ATP + 8 Reducedferredoxin <-> H2 + 16 ADP + 16 Phosphate + 2 NH3 + 6 H+ + 8 Oxidizedferredoxin  (cytosol)
   Genes: mae:Maeo_0506 or fnu:FN0303 or chd:Calhy_2145

Subsystem: Nitrogen metabolism